# Enzyme classification > EC_1 oxidoreductases > EC_1.17 oxidoreductase acting on CH or CH2 group

Organism: Spirodela polyrhiza
Source: MapMan bin assignment (PLAZA 5.0)

Genes assigned to this bin (1):
- Spipo18G0020700

Identifier: 50.1.16
Parent bin: Enzyme classification > EC_1 oxidoreductases
